Organism: Streptomyces hawaiiensis. Proteins placed by automatic annotation (unreviewed entries).

Sub-pathway: phenylpyruvate from prephenate
Step 1 of 1: prephenate dehydratase (EC 4.2.1.51). Genes: CEB94_20185 (A0A6G5RG91)
  prephenate + H(+) = 3-phenylpyruvate + CO2 + H2O [RHEA:21648]

Pathway: L-phenylalanine biosynthesis (amino-acid biosynthesis) in Streptomyces hawaiiensis.
